XMP biosynthesis via de novo pathway in Pseudarthrobacter siccitolerans

Class: Purine metabolism. Proteins placed by automatic annotation (unreviewed entries).

Sub-pathway: XMP from IMP
Step 1 of 1: IMP dehydrogenase (EC 1.1.1.205). Genes: guaB (ARTSIC4J27_1335, A0A024H0V5)
  IMP + NAD(+) + H2O = XMP + NADH + H(+) [RHEA:11708]
